Organism: Olea europaea
Source: MapMan bin assignment (PLAZA 5.0)

Genes assigned to this bin (3):
- Oeu002457.1
- Oeu035058.1
- Oeu044858.1

MapMan bin: Protein homeostasis > ubiquitin-proteasome system > ubiquitin-fold protein conjugation > SUMO conjugation (sumoylation) > SUMO E3 ligase activities > E3 ligase (SIZ1)
Identifier: 19.2.2.2.4.1
Parent bin: Protein homeostasis > ubiquitin-proteasome system > ubiquitin-fold protein conjugation > SUMO conjugation (sumoylation) > SUMO E3 ligase activities
